Pathway: Polyketide sugar unit biosynthesis - Sulfurovum indicum
KEGG pathway sinu00523
Organism: Sulfurovum indicum (Prokaryotes > Bacteria > Campylobacterota > Sulfurovum)
The steps and any description are KEGG's general ones. This genome's genes are matched to them by orthology.
Class: Metabolism > Metabolism of terpenoids and polyketides

[dTDP-L-Rha biosynthesis, Glc-1P => dTDP-L-Rha (module M00793, partly present)]
1) D-Glucose 1-phosphate => dTDP-glucose. dTTP + D-Glucose 1-phosphate <=> Diphosphate + dTDP-glucose (R02328, EC 2.7.7.24). Catalysed by glucose-1-phosphate thymidylyltransferase: rfbA (IMZ28_03870).
2) dTDP-glucose => dTDP-4-oxo-6-deoxy-D-glucose. dTDP-glucose <=> dTDP-4-oxo-6-deoxy-D-glucose + H2O (R06513, EC 4.2.1.46). Catalysed by dTDP-glucose 4,6-dehydratase: rfbB (IMZ28_03875).
3) dTDP-4-oxo-6-deoxy-D-glucose => dTDP-4-dehydro-beta-L-rhamnose. Reaction R06514. No gene is listed for this step.
4) dTDP-4-dehydro-beta-L-rhamnose => dTDP-L-rhamnose. dTDP-L-rhamnose + NADP+ <=> dTDP-4-dehydro-beta-L-rhamnose + NADPH + H+ (R02777, EC 1.1.1.133). Catalysed by dTDP-4-dehydrorhamnose reductase: IMZ28_03885.
